Fluorobenzoate degradation - Rhizorhabdus dicambivorans
KEGG pathway rdi00364
Organism: Rhizorhabdus dicambivorans (Prokaryotes > Bacteria > Alphaproteobacteria > Rhizorhabdus)
Genes are placed on KEGG's reference pathway by orthology. The organism may not use every step.
Class: Metabolism > Xenobiotics biodegradation and metabolism

Reactions:
2-Bromomaleylacetate => 2-Maleylacetate. 2-Bromomaleylacetate + NADH + H+ <=> 2-Maleylacetate + NAD+ + Bromide (R07781, EC 1.3.1.32). Catalysed by maleylacetate reductase: CMV14_03840, CMV14_07425, CMV14_13100.
2-Fluorobenzoate => 2-Fluorocyclohexadiene-cis,cis-1,2-diol-1-carboxylate. 2-Fluorobenzoate + NADH + H+ + Oxygen <=> 2-Fluorocyclohexadiene-cis,cis-1,2-diol-1-carboxylate + NAD+ (R08100, EC 1.14.12.10). Catalysed by benzoate/toluate 1,2-dioxygenase subunit alpha: CMV14_15895; benzoate/toluate 1,2-dioxygenase subunit beta: CMV14_15890.
2-Fluorobenzoate => 6-Fluorocyclohexadiene-cis,cis-1,2-diol-1-carboxylate. 2-Fluorobenzoate + NADH + H+ + Oxygen <=> 6-Fluorocyclohexadiene-cis,cis-1,2-diol-1-carboxylate + NAD+ (R08101, EC 1.14.12.10). Catalysed by benzoate/toluate 1,2-dioxygenase subunit alpha: CMV14_15895; benzoate/toluate 1,2-dioxygenase subunit beta: CMV14_15890.
5-Fluoromuconolactone => 2-Maleylacetate. 5-Fluoromuconolactone + H2O <=> 2-Maleylacetate + Hydrofluoric acid (R08120, EC 3.1.1.45). Catalysed by carboxymethylenebutenolidase: CMV14_01795.
4-Fluoromuconolactone => 2-Maleylacetate. 4-Fluoromuconolactone + H2O <=> 2-Maleylacetate + Hydrofluoric acid (R08121, EC 3.1.1.45). Catalysed by carboxymethylenebutenolidase: CMV14_01795.
3-Fluorobenzoate => 3-Fluorocyclohexadiene-cis,cis-1,2-diol-1-carboxylate. 3-Fluorobenzoate + NADH + Oxygen + H+ <=> 3-Fluorocyclohexadiene-cis,cis-1,2-diol-1-carboxylate + NAD+ (R08108, EC 1.14.12.10). Catalysed by benzoate/toluate 1,2-dioxygenase subunit alpha: CMV14_15895; benzoate/toluate 1,2-dioxygenase subunit beta: CMV14_15890.
3-Fluorobenzoate => 5-Fluorocyclohexadiene-cis,cis-1,2-diol-1-carboxylate. 3-Fluorobenzoate + NADH + H+ + Oxygen <=> 5-Fluorocyclohexadiene-cis,cis-1,2-diol-1-carboxylate + NAD+ (R08109, EC 1.14.12.10). Catalysed by benzoate/toluate 1,2-dioxygenase subunit alpha: CMV14_15895; benzoate/toluate 1,2-dioxygenase subunit beta: CMV14_15890.
4-Fluorobenzoate => 4-Fluorocyclohexadiene-cis,cis-1,2-diol-1-carboxylate. 4-Fluorobenzoate + NADH + H+ + Oxygen <=> 4-Fluorocyclohexadiene-cis,cis-1,2-diol-1-carboxylate + NAD+ (R08110, EC 1.14.12.10). Catalysed by benzoate/toluate 1,2-dioxygenase subunit alpha: CMV14_15895; benzoate/toluate 1,2-dioxygenase subunit beta: CMV14_15890.
